FoF1-type ATP synthase in Thermanaeromonas toyohensis ToBE

Genome GCF_900176005.1 (Clostridia); 9 of 12 orthologous groups present.

- AtpA, FoF1-type ATP synthase, alpha subunit (COG0056; EC 7.1.2.2): B9A14_RS16555 (WP_084666912.1, 501 aa)
- AtpD, FoF1-type ATP synthase, beta subunit (COG0055; EC 7.1.2.2): B9A14_RS16545 (WP_157109997.1, 463 aa)
- AtpG, FoF1-type ATP synthase, gamma subunit (COG0224; EC 7.1.2.2): B9A14_RS16550 (WP_231967849.1, 288 aa)
- AtpH, FoF1-type ATP synthase, delta subunit (COG0712; EC 7.1.2.2): B9A14_RS16560 (WP_084666913.1, 181 aa)
- AtpC, FoF1-type ATP synthase, epsilon subunit (COG0355; EC 7.1.2.2): B9A14_RS16540 (WP_084666909.1, 143 aa)
- AtpB, FoF1-type ATP synthase, membrane subunit a (COG0356; EC 7.1.2.2): B9A14_RS16575 (WP_084666916.1, 230 aa)
- AtpF, FoF1-type ATP synthase, membrane subunit b or b' (COG0711; EC 7.1.2.2): B9A14_RS16565 (WP_157109998.1, 168 aa)
- AtpE, FoF1-type ATP synthase, membrane subunit c/Archaeal/vacuolar-type H+-ATPase, subunit K (COG0636; EC 7.1.2.2): B9A14_RS16570 (WP_084666915.1, 72 aa)
- AtpZ, FoF1-type ATP synthase AtpZ/Atp1/AtpQ subunit, putative Ca2+/Mg2+ transporter (COG5336; EC 7.1.2.2): B9A14_RS16585 (WP_157110000.1, 90 aa)
Not found in this genome: AtpI (COG3312), Atp1 (COG5756), AtpR (COG5757)
